Sphingolipid metabolism - Chroicocephalus ridibundus (black-headed gull)
KEGG pathway crid00600
Organism: Chroicocephalus ridibundus (black-headed gull) (Eukaryotes > Animals > Birds > other Neoaves)
Derived from the reference map by orthology, which does not show that the pathway is active here.
Only part of this genome's gene assignments is listed here.
Class: Metabolism > Lipid metabolism

Sphingosine biosynthesis (module M00099, complete in this genome)
1. Palmitoyl-CoA => 3-Dehydrosphinganine. Palmitoyl-CoA + L-Serine <=> 3-Dehydrosphinganine + CoA + CO2 (R01281, EC 2.3.1.50). Catalysed by serine palmitoyltransferase: SPTLC1 (134509040), SPTLC3 (134512451), SPTLC2 (134514767).
2. 3-Dehydrosphinganine => Sphinganine. Sphinganine + NADP+ <=> 3-Dehydrosphinganine + NADPH + H+ (R02978, EC 1.1.1.102). Catalysed by 3-dehydrosphinganine reductase: KDSR (134511695).
3. Sphinganine => Dihydroceramide. Acyl-CoA + Sphinganine <=> CoA + Dihydroceramide (R06517, EC 2.3.1.291, 2.3.1.297, 2.3.1.298, 2.3.1.299). Catalysed by sphingoid base N-stearoyltransferase: CERS1 (134526505); sphingoid base N-palmitoyltransferase: CERS6 (134518716), CERS5 (134526836); very-long-chain ceramide synthase: 134526341; very-long-chain ceramide synthase / ultra-long-chain ceramide synthase: CERS3 (134520351).
4. Dihydroceramide => N-Acylsphingosine. Dihydroceramide + 2 Ferrocytochrome b5 + Oxygen + 2 H+ <=> N-Acylsphingosine + 2 Ferricytochrome b5 + 2 H2O (R06519, EC 1.14.19.17). Catalysed by sphingolipid 4-desaturase/C4-monooxygenase: DEGS1 (134512656), DEGS2 (134514731).
5. N-Acylsphingosine => Sphingosine. N-Acylsphingosine + H2O <=> Fatty acid + Sphingosine (R01494, EC 3.5.1.23). Catalysed by alkaline ceramidase: ACER2 (134508535), ACER1 (134526234); acid ceramidase: ASAH1 (134516673); neutral ceramidase: 134517274.

Lactosylceramide biosynthesis (module M00066, complete in this genome)
1. N-Acylsphingosine => Glucosylceramide. UDP-glucose + N-Acylsphingosine <=> UDP + Glucosylceramide (R01497, EC 2.4.1.80). Catalysed by ceramide glucosyltransferase: UGCG (134508546).
2. Glucosylceramide => Lactosylceramide. Glucosylceramide + UDP-alpha-D-galactose <=> Lactosylceramide + UDP (R03354, EC 2.4.1.274). Catalysed by beta-1,4-galactosyltransferase 6: B4GALT6 (134511950); beta-1,4-galactosyltransferase 5: B4GALT5 (134522512).

Sphingosine degradation (module M00100, complete in this genome)
1. Sphingosine => Sphingosine 1-phosphate. Sphingosine + ATP <=> Sphingosine 1-phosphate + ADP (R01926, EC 2.7.1.91). Catalysed by sphingosine kinase: SPHK1 (134523446).
2. Sphingosine 1-phosphate => Ethanolamine phosphate. Sphingosine 1-phosphate <=> Ethanolamine phosphate + Hexadecenal (R06516, EC 4.1.2.27). Catalysed by sphinganine-1-phosphate aldolase: SGPL1 (134517016).

Sulfoglycolipids biosynthesis, ceramide/1-alkyl-2-acylglycerol => sulfatide/seminolipid (module M00067, complete in this genome)
1. N-Acylsphingosine => Galactosylceramide. UDP-alpha-D-galactose + N-Acylsphingosine <=> UDP + Galactosylceramide (R01500, EC 2.4.1.47). Catalysed by ceramide galactosyltransferase: UGT8 (134516509), 134517187.
2. Galactosylceramide => Sulfatide. 3'-Phosphoadenylyl sulfate + Galactosylceramide <=> Adenosine 3',5'-bisphosphate + Sulfatide (R04017, EC 2.8.2.11). Catalysed by galactosylceramide sulfotransferase: GAL3ST1 (134523037).
3. New starting compound: 1-Alkyl-2-acylglycerol => Galactosyl-1-alkyl-2-acylglycerol. 1-Alkyl-2-acylglycerol + UDP-alpha-D-galactose <=> Galactosyl-1-alkyl-2-acylglycerol + UDP (R10804, EC 2.4.1.47). Catalysed by ceramide galactosyltransferase: UGT8, 134517187.
4. Galactosyl-1-alkyl-2-acylglycerol => Seminolipid. 3'-Phosphoadenylyl sulfate + Galactosyl-1-alkyl-2-acylglycerol <=> Adenosine 3',5'-bisphosphate + Seminolipid (R10805, EC 2.8.2.11). Catalysed by galactosylceramide sulfotransferase: GAL3ST1.

Further reactions
  Dihydroceramide => Sphinganine. Dihydroceramide + H2O <=> Fatty acid + Sphinganine (R06518, EC 3.5.1.23). Catalysed by dihydroceramidase: ACER3 (134511982); acid ceramidase: ASAH1; neutral ceramidase: 134517274.
  Sphinganine => Sphinganine 1-phosphate. ATP + Sphinganine <=> ADP + Sphinganine 1-phosphate (R02976, EC 2.7.1.91). Catalysed by sphingosine kinase: SPHK1.
  Sphinganine 1-phosphate => Ethanolamine phosphate. Sphinganine 1-phosphate <=> Ethanolamine phosphate + Hexadecanal (R02464, EC 4.1.2.27). Catalysed by sphinganine-1-phosphate aldolase: SGPL1.
  Sphinganine 1-phosphate => Sphinganine. Sphinganine 1-phosphate + H2O <=> Sphinganine + Orthophosphate (R06520, EC 3.1.3.4). Catalysed by phospholipid phosphatase: PLPP1 (134508162), PLPP3 (134519291), PLPP2 (134526175); sphingosine-1-phosphate phosphatase 1: SGPP1 (134515028); sphingosine-1-phosphate phosphotase 2: SGPP2 (134517472).
  Phytoceramide => Phytosphingosine. Phytoceramide + H2O <=> Fatty acid + Phytosphingosine (R06528, EC 3.5.1.23). Catalysed by acid ceramidase: ASAH1; neutral ceramidase: 134517274.
  N-Acylsphingosine => Ceramide 1-phosphate. ATP + N-Acylsphingosine <=> ADP + Ceramide 1-phosphate (R01495, EC 2.7.1.138). Catalysed by ceramide kinase: CERK (134510280).
  Ceramide 1-phosphate => N-Acylsphingosine. Ceramide 1-phosphate + H2O <=> N-Acylsphingosine + Orthophosphate (R06522, EC 3.1.3.4). Catalysed by phospholipid phosphatase: PLPP1, PLPP3, PLPP2; sphingosine-1-phosphate phosphatase 1: SGPP1; sphingosine-1-phosphate phosphotase 2: SGPP2.
  Galactosylceramide => N-Acylsphingosine. Galactosylceramide + H2O <=> D-Galactose + N-Acylsphingosine (R03617, EC 3.2.1.46). Catalysed by galactosylceramidase: GALC (134514671).
  Sphingomyelin => N-Acylsphingosine. Sphingomyelin + H2O <=> N-Acylsphingosine + Choline phosphate (R02541, EC 3.1.4.12). Catalysed by sphingomyelin phosphodiesterase: SMPD1 (134512934); sphingomyelin phosphodiesterase 2: SMPD2 (134525756); sphingomyelin phosphodiesterase 3: 134512313, SMPD3 (134515375); sphingomyelin phosphodiesterase 4: SMPD4 (134522674); ectonucleotide pyrophosphatase/phosphodiesterase family member 7: ENPP7 (134523504).
  N-Acylsphingosine <=> Sphingomyelin. N-Acylsphingosine + Phosphatidylcholine <=> Sphingomyelin + 1,2-Diacyl-sn-glycerol (R08969, EC 2.7.8.27). Catalysed by sphingomyelin synthase / ceramide phosphoethanolamine synthase / phosphatidylethanolamine phospholipase C: SGMS2 (134516110), SGMS1 (134517194).
  N-Acylsphingosine => Ceramide phosphoethanolamine. Phosphatidylethanolamine + N-Acylsphingosine <=> Ceramide phosphoethanolamine + 1,2-Diacyl-sn-glycerol (R13541, EC 2.7.8.48). Catalysed by sphingomyelin synthase / ceramide phosphoethanolamine synthase / phosphatidylethanolamine phospholipase C: SGMS2, SGMS1; ceramide phosphoethanolamine synthase / phosphatidylethanolamine phospholipase C: SAMD8 (134517373).
  Digalactosylceramide => Galactosylceramide. Digalactosylceramide + H2O <=> Galactosylceramide + D-Galactose (R04019, EC 3.2.1.22). Catalysed by alpha-galactosidase: GLA (134520559).
  Sulfatide => Galactosylceramide. Sulfatide + H2O <=> Galactosylceramide + Sulfate (R04856, EC 3.1.6.8). Catalysed by arylsulfatase A: ARSA (134510470).
  Digalactosylceramide => Digalactosylceramide sulfate. 3'-Phosphoadenylyl sulfate + Digalactosylceramide <=> Adenosine 3',5'-bisphosphate + Digalactosylceramide sulfate (R05105, EC 2.8.2.11). Catalysed by galactosylceramide sulfotransferase: GAL3ST1.
  Sphingosine => N-Acylsphingosine. Acyl-CoA + Sphingosine <=> CoA + N-Acylsphingosine (R01496, EC 2.3.1.291, 2.3.1.297, 2.3.1.298, 2.3.1.299). Catalysed by sphingoid base N-stearoyltransferase: CERS1; sphingoid base N-palmitoyltransferase: CERS6, CERS5; very-long-chain ceramide synthase: 134526341; very-long-chain ceramide synthase / ultra-long-chain ceramide synthase: CERS3.
  Sphingosine => Psychosine. UDP-alpha-D-galactose + Sphingosine <=> UDP + Psychosine (R01928, EC 2.4.1.47). Catalysed by ceramide galactosyltransferase: UGT8, 134517187.
  Psychosine => Sphingosine. Psychosine + H2O <=> D-Galactose + Sphingosine (R13179, EC 3.2.1.46). Catalysed by galactosylceramidase: GALC.
  Glucosylceramide => N-Acylsphingosine. Glucosylceramide + H2O <=> D-Glucose + N-Acylsphingosine (R01498, EC 3.2.1.45). Catalysed by glucosylceramidase: 134525809, 134525872; non-lysosomal glucosylceramidase: GBA2 (134508316).
  Lactosylceramide => Glucosylceramide. Lactosylceramide + H2O <=> Glucosylceramide + D-Galactose (R03355, EC 3.2.1.23). Catalysed by beta-galactosidase: GLB1 (134511464).
  Lactosylceramide => Lactosylceramide sulfate. 3'-Phosphoadenylyl sulfate + Lactosylceramide <=> Adenosine 3',5'-bisphosphate + Lactosylceramide sulfate (R12960, EC 2.8.2.11). Catalysed by galactosylceramide sulfotransferase: GAL3ST1.
  Lactosylceramide sulfate => Lactosylceramide. Lactosylceramide sulfate + H2O <=> Lactosylceramide + Sulfate (R12961, EC 3.1.6.8). Catalysed by arylsulfatase A: ARSA.
  Lactosylceramide sulfate => Gangliotriaosylceramide-II3 sulfate. UDP-N-acetyl-D-galactosamine + Lactosylceramide sulfate <=> UDP + Gangliotriaosylceramide-II3 sulfate (R12962, EC 2.4.1.92). Catalysed by (N-Acetylneuraminyl)-galactosylglucosylceramide N-acetylgalactosaminyltransferase: 134509641.
  Gangliotriaosylceramide-II3 sulfate => Lactosylceramide sulfate. Gangliotriaosylceramide-II3 sulfate + H2O <=> Lactosylceramide sulfate + N-Acetyl-D-galactosamine (R12963, EC 3.2.1.52). Catalysed by hexosaminidase: HEXB (134508690), HEXA (134520857).
  Sphingosine 1-phosphate => Sphingosine. Sphingosine 1-phosphate + H2O <=> Sphingosine + Orthophosphate (R06521, EC 3.1.3.4). Catalysed by phospholipid phosphatase: PLPP1, PLPP3, PLPP2; sphingosine-1-phosphate phosphatase 1: SGPP1; sphingosine-1-phosphate phosphotase 2: SGPP2.
  GM4 => Galactosylceramide. Galactosylceramide + N-Acetylneuraminate <=> GM4 + H2O (R04018, EC 3.2.1.18). Catalysed by sialidase-2/3/4: NEU3 (134513694), NEU2 (134517012), NEU4 (134517216).
  Globoside => alpha-D-Galactosyl-(1->4)-beta-D-galactosyl-(1->4)-beta-D-glucosyl-(1<->1)-ceramide. alpha-D-Galactosyl-(1->4)-beta-D-galactosyl-(1->4)-beta-D-glucosyl-(1<->1)-ceramide + N-Acetyl-D-galactosamine <=> Globoside + H2O (R04184, EC 3.2.1.52). Catalysed by hexosaminidase: HEXB, HEXA.
  alpha-D-Galactosyl-(1->4)-beta-D-galactosyl-(1->4)-beta-D-glucosyl-(1<->1)-ceramide => Lactosylceramide. alpha-D-Galactosyl-(1->4)-beta-D-galactosyl-(1->4)-beta-D-glucosyl-(1<->1)-ceramide + H2O <=> D-Galactose + Lactosylceramide (R03618, EC 3.2.1.22). Catalysed by alpha-galactosidase: GLA.
  D-Galactosyl-N-acetyl-D-galactosaminyl-(N-acetylneuraminyl)-D-galactosyl-D-glucosylceramide => N-Acetyl-D-galactosaminyl-(N-acetylneuraminyl)-D-galactosyl-D-glucosylceramide. D-Galactosyl-N-acetyl-D-galactosaminyl-(N-acetylneuraminyl)-D-galactosyl-D-glucosylceramide + H2O <=> N-Acetyl-D-galactosaminyl-(N-acetylneuraminyl)-D-galactosyl-D-glucosylceramide + D-Galactose (R04633, EC 3.2.1.23). Catalysed by beta-galactosidase: GLB1.
  N-Acetyl-D-galactosaminyl-(N-acetylneuraminyl)-D-galactosyl-D-glucosylceramide => GM3. N-Acetyl-D-galactosaminyl-(N-acetylneuraminyl)-D-galactosyl-D-glucosylceramide + H2O <=> GM3 + N-Acetyl-D-galactosamine (R04586, EC 3.2.1.52). Catalysed by hexosaminidase: HEXB, HEXA.
  GM3 => Lactosylceramide. Lactosylceramide + N-Acetylneuraminate <=> GM3 + H2O (R03491, EC 3.2.1.18). Catalysed by sialidase-2/3/4: NEU3, NEU2, NEU4.
  GA1 => GA2. GA1 + H2O <=> GA2 + D-Galactose (R05112, EC 3.2.1.23). Catalysed by beta-galactosidase: GLB1.
  GA2 => Lactosylceramide. GA2 + H2O <=> Lactosylceramide + N-Acetyl-D-galactosamine (R03492, EC 3.2.1.52). Catalysed by hexosaminidase: HEXB, HEXA.
  D-Glucosylsphingosine => Sphingosine. D-Glucosylsphingosine + H2O <=> D-Glucose + Sphingosine (R13178, EC 3.2.1.45). Catalysed by glucosylceramidase: 134525809, 134525872; non-lysosomal glucosylceramidase: GBA2.

Other genes on the map
  134517786: saposin [K12382]
  PSAP (134517907): saposin [K12382]
  GM2A (134522082): ganglioside GM2 activator [K12383]

Modules complete in this genome
  Lactosylceramide biosynthesis (M00066)
  Sphingosine biosynthesis (M00099)
  Sphingosine degradation (M00100)
  Sulfoglycolipids biosynthesis, ceramide/1-alkyl-2-acylglycerol => sulfatide/seminolipid (M00067)
  Ceramide biosynthesis (M00094)
